Lyases: phosphorus-oxygen lyases (EC 4.6) in the metabolic network rhea_YARLI of Yarrowia lipolytica (strain CLIB 122 / E 150) (Yeast) (Candida lipolytica)

- ribonuclease T2: a 3'-end 3'-phospho-ribonucleotide-RNA + a 5'-end dephospho-ribonucleoside-RNA <=> a ribonucleotidyl-ribonucleotide-RNA + H2O [generic compartment 1]. Genes: RNY1. EC 4.6.1.19
